Pathway: Neutrophil extracellular trap formation - Acinonyx jubatus (cheetah)
KEGG pathway aju04613
Organism: Acinonyx jubatus (cheetah) (Eukaryotes > Animals > Mammals > Carnivora)
Projected from a reference pathway through KEGG orthologs, so not all of it need apply to this organism.
Class: Organismal Systems > Immune system

Neutrophils play a central role in innate immune defense. One of the mechanisms of neutrophil action is the formation of neutrophil extracellular traps (NETs), the extracellular structures composed of chromatin coated with histones, proteases and granular and cytosolic proteins that help catch and kill microorganisms. NETs are formed by a process known as "NETosis" that can be triggered by microorganisms and endogenous stimuli, such as damage-associated molecular patterns and immune complexes, and involves activation in most cases of nicotinamide adenine dinucleotide phosphate (NADPH)-oxidase, which produces reactive oxygen species (ROS). Recent study has reported that there are two different mechanisms of NETosis, including a lytic NETosis and a vital NETosis. Lytic NETosis begins with nuclear delobulation and the disassembly of the nuclear envelope and continues with loss of cellular polarization, chromatin decondensation and plasma membrane rupture. Vital NETosis can occur independently of cell death and involves the secreted expulsion of nuclear chromatin that is accompanied by the release of granule proteins through degranulation.

[Interactions and regulation (reference wiring, genes placed by orthology)]
- Key: -> activation, -| inhibition, => induced expression, =| repressed expression, --- binding, -+- dissociation, ..> indirect effect, -/- lost interaction, ... state change.
- FCGR3A -> SYK
- SYK -> MAP3K7
- MAP3K7 -> MAP2K1/MAP2K2 (phosphorylation)
- MAP2K1/MAP2K2 -> MAPK3/MAPK1 (phosphorylation)
- MAPK3/MAPK1 -> the complex of CYBB + 113604395 [CYBA] + NCF1 + NCF2 + RAC1/RAC2 + NCF4 (indirect effect)
- the complex of CYBB + 113604395 [CYBA] + NCF1 + NCF2 + RAC1/RAC2 + NCF4 -> Hydrogen peroxide/Superoxide
- Hydrogen peroxide/Superoxide -> 113597259 [ELANE] (indirect effect)
- 113597259 [ELANE] ... 113597259 [ELANE]
- RAF1 -> MAP2K1/MAP2K2 (phosphorylation)
- TLR7/TLR8 -> the complex of CYBB + 113604395 [CYBA] + NCF1 + NCF2 + RAC1/RAC2 + NCF4 (indirect effect)
- 12-O-Tetradecanoylphorbol 13-acetate -> PRKCA/PRKCB/PRKCG (indirect effect)
- PRKCA/PRKCB/PRKCG -> ATG7
- PRKCA/PRKCB/PRKCG -> the complex of CYBB + 113604395 [CYBA] + NCF1 + NCF2 + RAC1/RAC2 + NCF4 (indirect effect)
- SRC -> FCGR1A; ITGAM/ITGB2; ITGAL/ITGB2; CLEC7A; ITGAM; CR1L; C5AR1
- CLEC7A --- SYK
- SYK -> PLCB2 group (PLCB2, PLCB4, PLCB1, PLCB3, PLCG1, PLCG2); PIK3CA group (PIK3CA, PIK3CB, PIK3CD, PIK3R2, PIK3R3, PIK3R1)
- SYK -> MAPK3/MAPK1 (indirect effect)
- PLCB2 group -> Diacylglycerol; D-myo-Inositol 1,4,5-trisphosphate
- Diacylglycerol -> PRKCA/PRKCB/PRKCG
- PIK3CA group -> Phosphatidylinositol-3,4,5-trisphosphate
- Phosphatidylinositol-3,4,5-trisphosphate -> AKT3/AKT2/AKT1; NFKB1/RELA
- AKT3/AKT2/AKT1 -> MTOR (indirect effect)
- MTOR -> ATG7 (indirect effect)
- ITGAL/ITGB2 --- SYK
- ITGAM/ITGB2 --- SYK
- C5AR1 --- SYK
- C5AR1 -> Calcium cation (indirect effect)
- Calcium cation -> 106975589 [PADI4] (indirect effect)
- 106975589 [PADI4] ... 106975589 [PADI4]
- CR1L --- SYK
- CR1L -> Calcium cation (indirect effect)
- ITGAM --- SYK
- ITGAM -> Calcium cation (indirect effect)
- VDAC1 group (VDAC1, VDAC2, VDAC3, SLC25A5, SLC25A6, SLC25A4, SLC25A31, PPIF, 106976249 [VDAC3], 106970551 [SLC25A4S]) -> Hydrogen peroxide/Superoxide (indirect effect)
- MPO ... MPO
- beta-D-Glucan -> ITGAM/ITGB2; ITGAL/ITGB2
- beta-D-Glucan -> CLEC7A
- Mannan -> ITGAM/ITGB2; ITGAL/ITGB2
- Formylmethionyl-leucyl-phenylalanine methyl ester -> FPR2
- FPR2 -> PLCB2 group; PIK3CA group (indirect effect)
- 106975430 [C3]/128314961 [C3]/128314963 [C3] -> ITGAM
- 106975430 [C3]/128314961 [C3]/128314963 [C3] -> CR1L
- 106986632 [C5] -> C5AR1
- Lipopolysaccharide -> TLR2; TLR4
- TLR4 -> MAPK14 group (MAPK14, MAPK13, MAPK12, MAPK11) (indirect effect)
- TLR2 -> MAPK3/MAPK1 (indirect effect)
- the complex of ITGA2B + ITGB3 --- FGA/FGB/FGG
- FGA/FGB/FGG --- ITGAM/ITGB2
- HMGB1/113593044 [HMGB1] -> TLR2; TLR4
- VWF --- ITGAM/ITGB2
- 106976501 [CASP4] -> GSDMD
- SELP -> SELPLG
- HMGB1/113593044 [HMGB1] -> AGER

[Genes]
- VWF (106965451): von Willebrand factor [K03900]
- 106965661: histone H2A.J [K11251]
- 106965662: histone H4 [K11254]
- CLEC7A (106965717): C-type lectin domain family 7 member A isoform X1 [K10074]
- SELP (106966205): P-selectin isoform X2 [K06496]
- HDAC4 (106967107): histone deacetylase 4 isoform X1 [K11406; EC 3.5.1.98]
- 106967157: core histone macro-H2A.2 [K11251]
- HDAC3 (106967267): histone deacetylase 3 isoform X1 [K11404; EC 3.5.1.98]
- 106968229: histone H2A.V isoform X2 [K11251]
- PLCB2 (106968579): 1-phosphatidylinositol 4,5-bisphosphate phosphodiesterase beta-2 isoform X1 [K05858; EC 3.1.4.11]
- 106968593: histone H3.3A [K11253]
- HDAC2 (106968918): histone deacetylase 2 isoform X1 [K06067; EC 3.5.1.98]
- PIK3R2 (106969150): phosphatidylinositol 3-kinase regulatory subunit beta [K02649]
- MAPK3 (106969232): mitogen-activated protein kinase 3 isoform X2 [K04371; EC 2.7.11.24]
- HDAC7 (106969353): histone deacetylase 7 isoform X1 [K11408; EC 3.5.1.98]
- 106969569: histone H2B type 2-K1 [K11252]
- VDAC2 (106969683): voltage-dependent anion channel protein 2 [K15040]
- PPIF (106969697): peptidyl-prolyl cis-trans isomerase F, mitochondrial isoform X1 [K09565; EC 5.2.1.8]
- PRKCB (106970449): protein kinase C beta type isoform X1 [K19662; EC 2.7.11.13]
- 106970551: solute carrier family 25 (mitochondrial adenine nucleotide translocator), member 4/5/6/31 [K05863]
- SLC25A5 (106970899): solute carrier family 25 (mitochondrial adenine nucleotide translocator), member 4/5/6/31 [K05863]
- CLCN4 (106971042): chloride channel 3/4/5 [K05012]
- TLR7 (106971060): toll-like receptor 7 [K05404]
- TLR8 (106971061): toll-like receptor 8 [K10170]
- RELA (106971136): transcription factor p65 [K04735]
- GP1BA (106972394): platelet glycoprotein Ib alpha chain [K06261]
- MAPK14 (106972759): mitogen-activated protein kinase 14 isoform X1 [K04441; EC 2.7.11.24]
- MAPK13 (106972806): mitogen-activated protein kinase 13 isoform X1 [K04441; EC 2.7.11.24]
- FPR2 (106973011): N-formyl peptide receptor 2 [K04173]
- PIK3R3 (106973297): LOW QUALITY PROTEIN: phosphatidylinositol 3-kinase regulatory subunit gamma [K02649]
- C5AR1 (106973630): C5a anaphylatoxin chemotactic receptor 1 isoform X1 [K04010]
- AQP9 (106973788): aquaporin-9 [K09877]
- PIK3CA (106973880): phosphatidylinositol 4,5-bisphosphate 3-kinase catalytic subunit alpha isoform [K00922; EC 2.7.1.153]
- HDAC5 (106974278): histone deacetylase 5 isoform X1 [K11406; EC 3.5.1.98]
- ITGA2B (106974321): integrin alpha-IIb [K06476]
- 106974444: histone H3.3A-like [K11253]
- PLCG1 (106974495): 1-phosphatidylinositol 4,5-bisphosphate phosphodiesterase gamma-1 isoform X1 [K01116; EC 3.1.4.11]
- SRC (106974507): proto-oncogene tyrosine-protein kinase Src isoform X1 [K05704; EC 2.7.10.2]
- 106974815: histone H2B subacrosomal variant-like [K11252]
- CLCN5 (106975282): chloride channel 3/4/5 [K05012]
- PRKCA (106975306): protein kinase C alpha type isoform X1 [K02677; EC 2.7.11.13]
- 106975430: complement C3 [K03990]
- MAP2K2 (106975474): dual specificity mitogen-activated protein kinase kinase 2 [K04369; EC 2.7.12.2]
- AKT3 (106975558): RAC-gamma serine/threonine-protein kinase isoform X2 [K04456; EC 2.7.11.1]
- 106975589: protein-arginine deiminase type-4 [K24669; EC 3.5.3.15]
- NCF2 (106975923): neutrophil cytosol factor 2 isoform X1 [K08010]
- SYK (106976132): tyrosine-protein kinase SYK isoform X1 [K05855; EC 2.7.10.2]
- 106976249: voltage-dependent anion channel protein 3 [K15041]
- 106976312: histone H2A type 1-E [K11251]
- 106976313: histone H2B type 1-K [K11252]
- 106976318: histone H2A type 1-E-like [K11251]
- 106976324: histone H2A type 1-J [K11251]
- 106976326: histone H2A type 1-E [K11251]
- 106976329: histone H4 [K11254]
- PLCB4 (106976431): 1-phosphatidylinositol 4,5-bisphosphate phosphodiesterase beta-4 isoform X1 [K05858; EC 3.1.4.11]
- PLCB1 (106976432): 1-phosphatidylinositol 4,5-bisphosphate phosphodiesterase beta-1 isoform X1 [K05858; EC 3.1.4.11]
- 106976501: caspase-1 isoform X1 [K04394; EC 3.4.22.57, 3.4.22.64]
- CLCN3 (106976519): chloride channel 3/4/5 [K05012]
- PIK3R1 (106976917): phosphatidylinositol 3-kinase regulatory subunit alpha isoform X2 [K02649]
- ATG7 (106977116): ubiquitin-like modifier-activating enzyme ATG7 isoform X1 [K08337]
- RAF1 (106977129): RAF proto-oncogene serine/threonine-protein kinase isoform X1 [K04366; EC 2.7.11.1]
- TLR4 (106977278): toll-like receptor 4 isoform X1 [K10160]
- NCF1 (106977527): neutrophil cytosol factor 1 isoform X1 [K08011]
- SELPLG (106978238): selectin P ligand [K06544]
- HDAC11 (106978633): histone deacetylase 11 [K11418; EC 3.5.1.98]
- 106978991: histone H2A.Z [K11251]
- ITGAL (106979092): integrin alpha-L isoform X3 [K05718]
- ITGAM (106979120): integrin alpha-M isoform X1 [K06461]
- CAMP (106979177): cathelicidin antimicrobial peptide [K13916]
- AKT2 (106979622): RAC-beta serine/threonine-protein kinase isoform X1 [K04456; EC 2.7.11.1]
- MAP2K1 (106980282): dual specificity mitogen-activated protein kinase kinase 1 isoform X2 [K04368; EC 2.7.12.2]
- PRKCG (106980855): protein kinase C gamma type isoform X1 [K19663; EC 2.7.11.13]
- NCF4 (106981033): neutrophil cytosol factor 4 isoform X1 [K08012]
- RAC2 (106981077): Ras-related C3 botulinum toxin substrate 2 [K07860]
- GSDMD (106981485): gasdermin-D [K20917]
- PLCB3 (106981698): 1-phosphatidylinositol 4,5-bisphosphate phosphodiesterase beta-3 isoform X1 [K05858; EC 3.1.4.11]
- CR1L (106981814): complement component receptor 1-like protein isoform X2 [K04011]
- CYBB (106982016): cytochrome b-245 heavy chain [K21421; EC 1.-.-.-]
- SLC25A6 (106982044): solute carrier family 25 (mitochondrial adenine nucleotide translocator), member 4/5/6/31 [K05863]
- 106982106: histone H2B type 2-F [K11252]
- FCGR1A (106982107): LOW QUALITY PROTEIN: high affinity immunoglobulin gamma Fc receptor I [K06498]
- 106982111: histone H4 [K11254]
- SLC25A4 (106982226): solute carrier family 25 (mitochondrial adenine nucleotide translocator), member 4/5/6/31 [K05863]
- HDAC8 (106982392): histone deacetylase 8 isoform X8 [K11405; EC 3.5.1.98]
- HDAC1 (106982428): histone deacetylase 1 isoform X1 [K06067; EC 3.5.1.98]
- FGG (106982471): fibrinogen gamma chain [K03905]
- FGA (106982472): fibrinogen alpha chain [K03903]
- FGB (106982473): fibrinogen beta chain [K03904]
- TLR2 (106982476): toll-like receptor 2 [K10159]
- RAC1 (106982604): ras-related C3 botulinum toxin substrate 1 isoform X2 [K04392]
- MAP3K7 (106983077): mitogen-activated protein kinase kinase kinase 7 isoform X1 [K04427; EC 2.7.11.25]
- AGER (106983491): receptor for advanced glycosylation end products [K19722]
- PLCG2 (106984018): 1-phosphatidylinositol 4,5-bisphosphate phosphodiesterase gamma-2 isoform X1 [K05859; EC 3.1.4.11]
- HDAC9 (106984149): histone deacetylase 9 isoform X1 [K11409; EC 3.5.1.98]
- PIK3CB (106984265): phosphatidylinositol 4,5-bisphosphate 3-kinase catalytic subunit beta isoform isoform X1 [K00922; EC 2.7.1.153]
- ACTB (106984514): actin, cytoplasmic 1 [K05692]
- NFKB1 (106984704): nuclear factor NF-kappa-B p105 subunit [K02580]
- PIK3CD (106984896): phosphatidylinositol 4,5-bisphosphate 3-kinase catalytic subunit delta isoform isoform X1 [K00922; EC 2.7.1.153]
- MTOR (106984907): serine/threonine-protein kinase mTOR isoform X2 [K07203; EC 2.7.11.1]
- VDAC1 (106984918): voltage-dependent anion channel protein 1 [K05862]
- AKT1 (106985046): RAC-alpha serine/threonine-protein kinase [K04456; EC 2.7.11.1]
- 106985210: LOW QUALITY PROTEIN: uncharacterized protein LOC106985210 [K11252]
- 106985217: histone H2A type 3 [K11251]
- 106985218: histone H2B type 3-B [K11252]
- H3-4 (106985220): LOW QUALITY PROTEIN: histone H3.1t [K11253]
- HMGB1 (106985545): high mobility group protein B1 [K10802]
- ITGB2 (106985666): integrin beta-2 [K06464]
- 106986632: complement C5 [K03994]
- 106986678: histone H2A type 2-B [K11251]
- 106986679: histone H2B type 2-E [K11252]
- FCGR3A (106986773): low affinity immunoglobulin gamma Fc region receptor III-A isoform X1 [K06463]
- ACTG1 (106987399): actin, cytoplasmic 2 [K05692]
- HDAC10 (106987623): polyamine deacetylase HDAC10 isoform X3 [K18671; EC 3.5.1.98]
- MAPK12 (106987636): mitogen-activated protein kinase 12 isoform X1 [K04441; EC 2.7.11.24]
- MAPK11 (106987637): mitogen-activated protein kinase 11 isoform X1 [K04441; EC 2.7.11.24]
- 106987747: histone H3.3A [K11253]
- 106987851: cathepsin G [K01319; EC 3.4.21.20]
- HAT1 (106987902): histone acetyltransferase type B catalytic subunit [K11303; EC 2.3.1.48]
- 106988025: histone H2A type 1-E-like [K11251]
- 106988026: uncharacterized protein LOC106988026 [K11253]
- 106988031: histone H4 [K11254]
- 106988032: histone H4 [K11254]
- 106988033: histone H2A type 2-A [K11251]
- 106988039: histone H2A type 1-C [K11251]
- 106988040: histone H2B type 1-C/E/F/G/I [K11252]
- 106988045: histone H2A-beta, sperm-like [K11251]
- 106988053: histone H4 [K11254]
- 106988055: histone H3.1 [K11253]
- 106988057: histone H2A type 1-B [K11251]
- 106988058: histone H2A type 1-B [K11251]
- 106988062: histone H2B type 1-M [K11252]
- 106988063: histone H2B type 1-C/E/F/G/I [K11252]
- 106988064: histone H2B type 1-K [K11252]
- 106988066: histone H2B type 1-C/E/F/G/I [K11252]
- 106988070: histone H2A type 1-H-like [K11251]
- 106988073: histone H4 [K11254]
- 106988075: histone H4 [K11254]
- 106988076: histone H3.1 [K11253]
- 106988077: histone H4 [K11254]
- 106988080: histone H2B type 1-J [K11252]
- 106988082: histone H2B type 1-A-like [K11252]
- SLC25A31 (106988175): solute carrier family 25 (mitochondrial adenine nucleotide translocator), member 4/5/6/31 [K05863]
- ITGB3 (106988847): integrin beta-3 [K06493]
- HDAC6 (106989010): histone deacetylase 6 isoform X1 [K11407; EC 3.5.1.98]
- 106989149: core histone macro-H2A.1 isoform X1 [K11251]
- 106989349: histone H2A-IV [K11251]
- 106989350: histone H2B type 1-A [K11252]
- 106989769: histone H2A-beta, sperm-like [K11251]
- MPO (106989943): myeloperoxidase isoform X2 [K10789; EC 1.11.2.2]
- MAPK1 (106990008): mitogen-activated protein kinase 1 [K04371; EC 2.7.11.24]
- VDAC3 (106990014): voltage-dependent anion channel protein 3 [K15041]
- H2BN1 (113592690): histone H2A.N [K11252]
- 113593044: LOW QUALITY PROTEIN: high mobility group protein B1-like [K10802]
- 113593208: histone H2AX [K11251]
- 113593854: LOW QUALITY PROTEIN: uncharacterized protein LOC113593854 [K11253]
- 113593855: histone H4 [K11254]
- 113593970: histone H3.1 [K11253]
- 113593971: histone H2B type 1-C/E/F/G/I [K11252]
- 113593972: histone H2A type 1-E-like [K11251]
- 113597259: neutrophil elastase-like isoform X1 [K01327; EC 3.4.21.37]
- 113597270: histone H2B type 1-C/E/F/G/I [K11252]
- 113597355: histone H2A-Bbd type 2/3 [K11251]
- 113597356: histone H2A-Bbd type 2/3 [K11251]
- 113597382: histone H3-like [K11253]
- 113597922: histone H2A type 2-C [K11251]
- 113598029: histone H2A-beta, sperm-like [K11251]
- 113604395: cytochrome b-245 light chain [K08009]
- 128311497: histone H2A-Bbd type 2/3-like [K11251]
- 128313973: histone H2A type 2-A [K11251]
- 128313974: histone H2B type 2-E-like [K11252]
- 128313981: histone H2B type 2-E-like [K11252]
- 128314961: complement C3-like [K03990]
- 128314963: complement C3-like isoform X1 [K03990]
- 128315721: histone H2B type 1-C/E/F/G/I-like [K11252]
- 128315722: histone H3 [K11253]
- 128315723: histone H2A type 1-B [K11251]
- 128315724: histone H2A type 1-E [K11251]
- 128315725: histone H2A type 1-H-like [K11251]
- 128315726: histone H2B type 1-M [K11252]
- 128315728: histone H2B type 1-B [K11252]
- 128315729: histone H2B type 1-C/E/F/G/I [K11252]
- 128315730: histone H2B type 1-K-like [K11252]
- 128315731: histone H2B type 1-C/E/F/G/I [K11252]
- 128315732: histone H2B type 1-C/E/F/G/I [K11252]
- 128315733: histone H4 [K11254]
- 128315746: histone H3 [K11253]
- 128315747: histone H2A type 1-E [K11251]
- 128315748: histone H2B type 1-C/E/F/G/I [K11252]
- 128315789: histone H3 [K11253]
- 128315790: uncharacterized protein LOC128315790 [K11253]
- 128315791: uncharacterized protein LOC128315791 [K11253]

[Compounds on the reference map, across all species]
Hydrogen peroxide; DNA; Calcium cation; Diacylglycerol; Lipopolysaccharide; Mannan; Hyaluronate; beta-D-Glucan; Superoxide; D-myo-Inositol 1,4,5-trisphosphate; 12-O-Tetradecanoylphorbol 13-acetate; Phosphatidylinositol-3,4,5-trisphosphate; Formylmethionyl-leucyl-phenylalanine methyl ester

[Related pathways]
- MAPK signaling pathway; Calcium signaling pathway; Autophagy - animal; PI3K-Akt signaling pathway; Complement and coagulation cascades; Platelet activation; Toll-like receptor signaling pathway; NOD-like receptor signaling pathway; Fc gamma R-mediated phagosome formation
